IMP biosynthesis via salvage pathway in Ephemeroptericola cinctiostellae

Class: Purine metabolism. Proteins placed by automatic annotation (unreviewed entries).

Sub-pathway: IMP from hypoxanthine
Step 1 of 1: hypoxanthine phosphoribosyltransferase (EC 2.4.2.8). Genes: hpt (DTO96_101984, A0A345DD00)
  IMP + diphosphate = hypoxanthine + 5-phospho-alpha-D-ribose 1-diphosphate [RHEA:17973]
  GMP + diphosphate = guanine + 5-phospho-alpha-D-ribose 1-diphosphate [RHEA:25424]
